# Chromatin organisation > histone chaperone activities > FACT histone chaperone complex > component SPT16

Organism: Lotus japonicus
Source: MapMan bin assignment (PLAZA 5.0)

Genes assigned to this bin (2):
- Lj1g0018863
- Lj6g0001510

Identifier: 12.2.2.1
Parent bin: Chromatin organisation > histone chaperone activities > FACT histone chaperone complex
